# alpha-Linolenic acid metabolism - Microbispora hainanensis
KEGG pathway mhai00592
Organism: Microbispora hainanensis (Prokaryotes > Bacteria > Actinomycetota > Microbispora)
Derived from the reference map by orthology, which does not show that the pathway is active here.
Class: Metabolism > Lipid metabolism

[Reactions]
* 3-Oxo-OPC8-CoA => OPC6-CoA. OPC6-CoA + Acetyl-CoA <=> CoA + 3-Oxo-OPC8-CoA (R07891, EC 2.3.1.16). Catalysed by acetyl-CoA acyltransferase: OHB01_15825, OHB01_28340, OHB01_31640, OHB01_37765.
* 3-Oxo-OPC6-CoA => OPC4-CoA. OPC4-CoA + Acetyl-CoA <=> CoA + 3-Oxo-OPC6-CoA (R07895, EC 2.3.1.16). Catalysed by acetyl-CoA acyltransferase: OHB01_15825, OHB01_28340, OHB01_31640, OHB01_37765.
* 3-Oxo-OPC4-CoA => (+)-7-Isojasmonic acid CoA. (+)-7-Isojasmonic acid CoA + Acetyl-CoA <=> CoA + 3-Oxo-OPC4-CoA (R07899, EC 2.3.1.16). Catalysed by acetyl-CoA acyltransferase: OHB01_15825, OHB01_28340, OHB01_31640, OHB01_37765.
